A KEGG organism pathway
Organism: Candidatus Nitrosocosmicus franklandianus (Prokaryotes > Archaea > Nitrososphaerota > Nitrosocosmicus)
Derived from the reference map by orthology, which does not show that the pathway is active here.

Reactions
* NADPH + Glutathione disulfide => NADP+ + Glutathione. 2 Glutathione + NADP+ <=> Glutathione disulfide + NADPH + H+ (R00115, EC 1.8.1.7). Catalysed by glutathione reductase (NADPH): garB (NFRAN_0057).
* Cys-Gly => Glycine + L-Cysteine. Cys-Gly + H2O <=> L-Cysteine + Glycine (R00899, EC 3.4.11.1, 3.4.11.2). Catalysed by leucyl aminopeptidase: pepA (NFRAN_2771); aminopeptidase N: pepN (NFRAN_0608).
* R-S-Cysteinylglycine => S-Substituted L-cysteine + Glycine. R-S-Cysteinylglycine + H2O <=> S-Substituted L-cysteine + Glycine (R04951, EC 3.4.11.1, 3.4.11.2). Catalysed by leucyl aminopeptidase: pepA; aminopeptidase N: pepN.

The pathway described above: Glutathione metabolism - Candidatus Nitrosocosmicus franklandianus
KEGG pathway nfn00480
Class: Metabolism > Metabolism of other amino acids
